Organism: Sorangium cellulosum So ce56. Proteins placed by automatic annotation (unreviewed entries).

Sub-pathway: L-tryptophan from chorismate
Step 1 of 5: anthranilate synthase (EC 4.1.3.27). Genes: trpE (sce5044, A9FLF1)
  chorismate + L-glutamine = anthranilate + pyruvate + L-glutamate + H(+) [RHEA:21732]
Step 4 of 5: indole-3-glycerol-phosphate synthase (EC 4.1.1.48); phosphoribosylanthranilate isomerase (EC 5.3.1.24). Genes: trpC (sce1101, A9F0C6)
  1-(2-carboxyphenylamino)-1-deoxy-D-ribulose 5-phosphate + H(+) = (1S,2R)-1-C-(indol-3-yl)glycerol 3-phosphate + CO2 + H2O [RHEA:23476]
  N-(5-phospho-beta-D-ribosyl)anthranilate = 1-(2-carboxyphenylamino)-1-deoxy-D-ribulose 5-phosphate [RHEA:21540]
Step 5 of 5: tryptophan synthase (EC 4.2.1.20). Genes: trpB (sce1102, A9F0D1), trpA (sce1103, A9F0D5)
  (1S,2R)-1-C-(indol-3-yl)glycerol 3-phosphate + L-serine = D-glyceraldehyde 3-phosphate + L-tryptophan + H2O [RHEA:10532]

Pathway: L-tryptophan biosynthesis (amino-acid biosynthesis) in Sorangium cellulosum So ce56.
